XMP biosynthesis via salvage pathway in Ornatilinea apprima

Class: Purine metabolism. Proteins placed by automatic annotation (unreviewed entries).

Sub-pathway: XMP from xanthine
Step 1 of 1: xanthine phosphoribosyltransferase (EC 2.4.2.22). Genes: xpt (ADN00_02075, A0A0P6Y4G8)
  XMP + diphosphate = xanthine + 5-phospho-alpha-D-ribose 1-diphosphate [RHEA:10800]
